α-amyrin biosynthesis

Organism: Olea europaea var. sylvestris
Source: Oeuropaea_sylvestrisCyc enzyme list, placed on PMN pathways by enzyme name (computationally predicted pathway/genome database)

Identifier: PWY-5377
Pathway class: Triterpenoid Biosynthesis
Evidence in the reference record: experimental
References: PMID 11247608

Summary (from the reference record of this pathway):
Thousands of nonsteroidal triterpenes have been identified, though functions for specific compounds remain to be determined. The triterpene α-amyrin is synthesized from oxidosqualene by a multifunctional 2,3-oxidosqualene-triterpene cyclase, β-amyrin synthase. This enzyme catalyzes the cyclization, rearrangement and deprotonation of oxidosqualene to simultaneously form the triterpene compounds α-amyrin, β-amyrin, and lupeol[PMID 11247608].

Steps:
1. (3S)-2,3-epoxy-2,3-dihydrosqualene => α-amyrin (EC 5.4.99.40; RXN-8434)
   enzyme: alpha-amyrin synthase, encoded by Oeu034145.1, Oeu040106.1, Oeu040107.1

Genes (3): Oeu034145.1, Oeu040106.1, Oeu040107.1
